A KEGG organism pathway
Organism: Emergencia timonensis (Prokaryotes > Bacteria > Clostridia > Emergencia)
Projected from a reference pathway through KEGG orthologs, so not all of it need apply to this organism.

## Genes
  CE91St48_18020: enolase [K01689; EC 4.2.1.11]
  pnp (CE91St48_16440): polyribonucleotide nucleotidyltransferase [K00962; EC 2.7.7.8]
  rnr (CE91St48_17210): ribonuclease R [K12573; EC 3.1.13.1]
  CE91St48_33380: RNA helicase [K05592; EC 5.6.2.7]
  CE91St48_03230: hypothetical protein [K03628]
  rny (CE91St48_14970): ribonuclease Y [K18682; EC 3.1.-.-]
  CE91St48_18270: hypothetical protein [K12574; EC 3.1.-.-]
  rnj (CE91St48_19900): ribonuclease J [K12574; EC 3.1.-.-]
  pfkA (CE91St48_10200): ATP-dependent 6-phosphofructokinase [K00850; EC 2.7.1.11]
  dnaK (CE91St48_29520): chaperone protein DnaK [K04043]
  groL (CE91St48_08290): 60 kDa chaperonin [K04077; EC 5.6.1.7]

The pathway described above: RNA degradation - Emergencia timonensis
KEGG pathway etm03018
Class: Genetic Information Processing > Folding, sorting and degradation
